One subsystem of 2026100.4 (emmamglass/bacterialvaginosis_interactions), a genome-scale metabolic model of Gardnerella kenyensis: 6 reactions and 3 genes.
The model file names no subsystems; reactions are grouped by the subsystem or pathway that their identifiers have in BiGG, VMH, KEGG or MetaCyc, so a group may be only a fragment of its pathway.
Gene identifiers with a prefix, such as bbp:BBPR_0482, appear to be sequence matches in KEGG and can belong to other species.

- LacCer + H2O ⇌ alpha-D-Galactose + Glucocerebroside in the cytosol. R06099 (EC 3.2.1.23), encoded by bbp:BBPR_0482.
- Sulfatide + H2O ⇌ Sulfate + H+ + Cerebroside in the cytosol. Sulfatide sulfohydrolase (EC 3.1.6.1, 3.1.6.8), encoded by vir:X953_15095.
- Cerebroside + 5-acetamido-3,5-dideoxy-D-glycero-beta-D-galacto-non-2-ulopyranosonate ⇌ GM4 + H2O in the cytosol. Acylneuraminyl hydrolase (EC 3.2.1.18), encoded by gvh:HMPREF9231_0063.
- L-Serine + H+ + Palmitoyl-CoA ⇌ 3-Dehydrosphinganine + CoA + CO2 in the cytosol. Palmitoyl-CoA:L-serine C-palmitoyltransferase (decarboxylating) (EC 2.3.1.50), no gene assigned.
- NADP + Sphinganine ⇌ NADPH + H+ + 3-Dehydrosphinganine in the cytosol. Sphinganine:NADP+ 3-oxidoreductase (EC 1.1.1.102), no gene assigned.
- H2O + Sphinganine 1-phosphate → Sphinganine + Phosphate in the cytosol. 3-sn-phosphatidate phosphohydrolase (EC 3.1.3.-, 3.1.3.4), no gene assigned.

Subsystem: Sphingolipid metabolism